Bacterial cellulose biosynthesis in Caballeronia choica

Class: Glycan metabolism. Proteins placed by automatic annotation (unreviewed entries).

Member: cellulose synthase (UDP-forming) (EC 2.4.1.12). Genes: AWB68_05226 (A0A158KAS5)
  [(1->4)-beta-D-glucosyl](n) + UDP-alpha-D-glucose = [(1->4)-beta-D-glucosyl](n+1) + UDP + H(+) [RHEA:19929]
Other members. Genes: AWB68_05225 (A0A158K8V3), AWB68_05223 (A0A158KAR5), AWB68_06197 (A0A158KLG5)
